EMBL GEMs Pseudarthrobacter sulfonivorans Ar51: Fatty Acid Degradation
Organism: Pseudarthrobacter sulfonivorans Ar51
3 reactions and 8 genes.
The model file names no subsystems; reactions are grouped by the subsystem or pathway that their identifiers have in BiGG, VMH, KEGG or MetaCyc, so a group may be only a fragment of its pathway.

- Crotonoyl-CoA + H+ + NADH → Butanoyl-CoA + NAD+ in the cytosol. Acyl-CoA dehydrogenase (butanoyl-CoA) (EC 1.3.99.2), encoded by WP_058929103.1 or WP_058929104.1 or WP_058929218.1 or WP_058932477.1.
- H+ + Trans-Hex-2-enoyl-CoA + NADH → Hexanoyl-CoA (n-C6:0CoA) + NAD+ in the cytosol. Acyl-CoA dehydrogenase (hexanoyl-CoA) (EC 1.3.1.44), encoded by WP_058929104.1 or WP_058929218.1 or WP_058932477.1.
- ATP + CoA + Tetradecanoate (n-C14:0) → AMP + Diphosphate + Tetradecanoyl-CoA (n-C14:0CoA) in the cytosol. Fatty acid  CoA ligase  tetradecanoate, encoded by WP_058929096.1 or WP_058929177.1 or WP_058929219.1 or WP_058932509.1.